Organism: Candidatus Regiella insecticola 5.15. Proteins placed by automatic annotation (unreviewed entries).

Sub-pathway: 5-phospho-alpha-D-ribose 1-diphosphate from D-ribose 5-phosphate (route I)
Step 1 of 1: ribose-phosphate diphosphokinase (EC 2.7.6.1). Genes: prs (Rin_00001290, G2GWJ3)
  D-ribose 5-phosphate + ATP = 5-phospho-alpha-D-ribose 1-diphosphate + AMP + H(+) [RHEA:15609]

Pathway: 5-phospho-alpha-D-ribose 1-diphosphate biosynthesis (metabolic intermediate biosynthesis) in Candidatus Regiella insecticola 5.15.
